L-isoleucine biosynthesis in Thraustotheca clavata

Class: Amino-acid biosynthesis. Proteins placed by automatic annotation (unreviewed entries).

Sub-pathway: 2-oxobutanoate from L-threonine
Step 1 of 1: threonine ammonia-lyase (EC 4.3.1.19). Genes: THRCLA_05011 (A0A1V9ZXD0)
  L-threonine = 2-oxobutanoate + NH4(+) [RHEA:22108]

Sub-pathway: L-isoleucine from 2-oxobutanoate
Step 1 of 4: acetolactate synthase (EC 2.2.1.6). Genes: THRCLA_06133 (A0A1V9ZQB5)
  2 pyruvate + H(+) = (2S)-2-acetolactate + CO2 [RHEA:25249]
Step 3 of 4: dihydroxy-acid dehydratase (EC 4.2.1.9). Genes: THRCLA_21437 (A0A1V9ZWG4)
  (2R)-2,3-dihydroxy-3-methylbutanoate = 3-methyl-2-oxobutanoate + H2O [RHEA:24809]
  (2R,3R)-2,3-dihydroxy-3-methylpentanoate = (S)-3-methyl-2-oxopentanoate + H2O [RHEA:27694]

Not placed at a step:
Other members. Genes: THRCLA_01670 (A0A1W0A7I9), THRCLA_00188 (A0A1W0ACR2)
